# Fatty acid biosynthesis - Phyllopteryx taeniolatus (common seadragon)
KEGG pathway ptao00061
Organism: Phyllopteryx taeniolatus (common seadragon) (Eukaryotes > Animals > Fishes > other Teleostei)
The steps and any description are KEGG's general ones. This genome's genes are matched to them by orthology.
Class: Metabolism > Lipid metabolism

Fatty acid biosynthesis, elongation (module M00083, complete in this genome)
(1) Acetyl-[acyl-carrier protein] + Malonyl-[acyl-carrier protein] => Acetoacetyl-[acp]. Acetyl-[acyl-carrier protein] + Malonyl-[acyl-carrier protein] <=> Acetoacetyl-[acp] + CO2 + Acyl-carrier protein (R04355, EC 2.3.1.179, 2.3.1.85). Catalysed by fatty acid synthase, animal type: fasn (133469682); 3-oxoacyl-[acyl-carrier-protein] synthase II: oxsm (133470842).
(2) Acetoacetyl-[acp] <=> (3R)-3-Hydroxybutanoyl-[acyl-carrier protein]. (3R)-3-Hydroxybutanoyl-[acyl-carrier protein] + NADP+ <=> Acetoacetyl-[acp] + NADPH + H+ (R04533, EC 2.3.1.85). Catalysed by fatty acid synthase, animal type: fasn.
(3) (3R)-3-Hydroxybutanoyl-[acyl-carrier protein] <=> But-2-enoyl-[acyl-carrier protein]. (3R)-3-Hydroxybutanoyl-[acyl-carrier protein] <=> But-2-enoyl-[acyl-carrier protein] + H2O (R04428, EC 2.3.1.85, 4.2.1.-). Catalysed by fatty acid synthase, animal type: fasn; 3-hydroxyacyl-thioester dehydratase, animal type: 133484144.
(4) But-2-enoyl-[acyl-carrier protein] <=> Butyryl-[acp]. Butyryl-[acp] + NADP+ <=> But-2-enoyl-[acyl-carrier protein] + NADPH + H+ (R04430, EC 2.3.1.85, 1.3.1.-). Catalysed by fatty acid synthase, animal type: fasn; mitochondrial enoyl-[acyl-carrier protein] reductase / trans-2-enoyl-CoA reductase: mecr (133479556).
(5) Butyryl-[acp] + Malonyl-[acyl-carrier protein] => 3-Oxohexanoyl-[acp]. Butyryl-[acp] + Malonyl-[acyl-carrier protein] <=> 3-Oxohexanoyl-[acp] + CO2 + Acyl-carrier protein (R04952, EC 2.3.1.179, 2.3.1.85). Catalysed by fatty acid synthase, animal type: fasn; 3-oxoacyl-[acyl-carrier-protein] synthase II: oxsm.
(6) 3-Oxohexanoyl-[acp] <=> (3R)-3-Hydroxyhexanoyl-[acyl-carrier protein]. (3R)-3-Hydroxyhexanoyl-[acyl-carrier protein] + NADP+ <=> 3-Oxohexanoyl-[acp] + NADPH + H+ (R04953, EC 2.3.1.85). Catalysed by fatty acid synthase, animal type: fasn.
(7) (3R)-3-Hydroxyhexanoyl-[acyl-carrier protein] <=> trans-Hex-2-enoyl-[acp]. (3R)-3-Hydroxyhexanoyl-[acyl-carrier protein] <=> trans-Hex-2-enoyl-[acp] + H2O (R04954, EC 2.3.1.85, 4.2.1.-). Catalysed by fatty acid synthase, animal type: fasn; 3-hydroxyacyl-thioester dehydratase, animal type: 133484144.
(8) trans-Hex-2-enoyl-[acp] <=> Hexanoyl-[acp]. Hexanoyl-[acp] + NADP+ <=> trans-Hex-2-enoyl-[acp] + NADPH + H+ (R04956, EC 2.3.1.85, 1.3.1.-). Catalysed by fatty acid synthase, animal type: fasn; mitochondrial enoyl-[acyl-carrier protein] reductase / trans-2-enoyl-CoA reductase: mecr.
(9) Hexanoyl-[acp] + Malonyl-[acyl-carrier protein] => 3-Oxooctanoyl-[acp]. Hexanoyl-[acp] + Malonyl-[acyl-carrier protein] <=> 3-Oxooctanoyl-[acp] + CO2 + Acyl-carrier protein (R04957, EC 2.3.1.179, 2.3.1.85). Catalysed by fatty acid synthase, animal type: fasn; 3-oxoacyl-[acyl-carrier-protein] synthase II: oxsm.
(10) 3-Oxooctanoyl-[acp] <=> (3R)-3-Hydroxyoctanoyl-[acyl-carrier protein]. (3R)-3-Hydroxyoctanoyl-[acyl-carrier protein] + NADP+ <=> 3-Oxooctanoyl-[acp] + NADPH + H+ (R04536, EC 2.3.1.85). Catalysed by fatty acid synthase, animal type: fasn.
(11) (3R)-3-Hydroxyoctanoyl-[acyl-carrier protein] <=> trans-Oct-2-enoyl-[acp]. (3R)-3-Hydroxyoctanoyl-[acyl-carrier protein] <=> trans-Oct-2-enoyl-[acp] + H2O (R04537, EC 2.3.1.85, 4.2.1.-). Catalysed by fatty acid synthase, animal type: fasn; 3-hydroxyacyl-thioester dehydratase, animal type: 133484144.
(12) trans-Oct-2-enoyl-[acp] <=> Octanoyl-[acp]. Octanoyl-[acp] + NADP+ <=> trans-Oct-2-enoyl-[acp] + NADPH + H+ (R04959, EC 2.3.1.85, 1.3.1.-). Catalysed by fatty acid synthase, animal type: fasn; mitochondrial enoyl-[acyl-carrier protein] reductase / trans-2-enoyl-CoA reductase: mecr.
(13) Octanoyl-[acp] + Malonyl-[acyl-carrier protein] => 3-Oxodecanoyl-[acp]. Octanoyl-[acp] + Malonyl-[acyl-carrier protein] <=> 3-Oxodecanoyl-[acp] + CO2 + Acyl-carrier protein (R04960, EC 2.3.1.179, 2.3.1.85). Catalysed by fatty acid synthase, animal type: fasn; 3-oxoacyl-[acyl-carrier-protein] synthase II: oxsm.
(14) 3-Oxodecanoyl-[acp] <=> (3R)-3-Hydroxydecanoyl-[acyl-carrier protein]. (3R)-3-Hydroxydecanoyl-[acyl-carrier protein] + NADP+ <=> 3-Oxodecanoyl-[acp] + NADPH (R04534, EC 2.3.1.85). Catalysed by fatty acid synthase, animal type: fasn.
(15) (3R)-3-Hydroxydecanoyl-[acyl-carrier protein] <=> trans-Dec-2-enoyl-[acp]. (3R)-3-Hydroxydecanoyl-[acyl-carrier protein] <=> trans-Dec-2-enoyl-[acp] + H2O (R04535, EC 2.3.1.85, 4.2.1.-). Catalysed by fatty acid synthase, animal type: fasn; 3-hydroxyacyl-thioester dehydratase, animal type: 133484144.
(16) trans-Dec-2-enoyl-[acp] <=> Decanoyl-[acp]. Decanoyl-[acp] + NADP+ <=> trans-Dec-2-enoyl-[acp] + NADPH + H+ (R04962, EC 2.3.1.85, 1.3.1.-). Catalysed by fatty acid synthase, animal type: fasn; mitochondrial enoyl-[acyl-carrier protein] reductase / trans-2-enoyl-CoA reductase: mecr.
(17) Decanoyl-[acp] + Malonyl-[acyl-carrier protein] => 3-Oxododecanoyl-[acp]. Decanoyl-[acp] + Malonyl-[acyl-carrier protein] <=> 3-Oxododecanoyl-[acp] + CO2 + Acyl-carrier protein (R04963, EC 2.3.1.179, 2.3.1.85). Catalysed by fatty acid synthase, animal type: fasn; 3-oxoacyl-[acyl-carrier-protein] synthase II: oxsm.
(18) 3-Oxododecanoyl-[acp] <=> (3R)-3-Hydroxydodecanoyl-[acyl-carrier protein]. (3R)-3-Hydroxydodecanoyl-[acyl-carrier protein] + NADP+ <=> 3-Oxododecanoyl-[acp] + NADPH + H+ (R04964, EC 2.3.1.85). Catalysed by fatty acid synthase, animal type: fasn.
(19) (3R)-3-Hydroxydodecanoyl-[acyl-carrier protein] <=> trans-Dodec-2-enoyl-[acp]. (3R)-3-Hydroxydodecanoyl-[acyl-carrier protein] <=> trans-Dodec-2-enoyl-[acp] + H2O (R04965, EC 2.3.1.85, 4.2.1.-). Catalysed by fatty acid synthase, animal type: fasn; 3-hydroxyacyl-thioester dehydratase, animal type: 133484144.
(20) trans-Dodec-2-enoyl-[acp] <=> Dodecanoyl-[acyl-carrier protein]. Dodecanoyl-[acyl-carrier protein] + NADP+ <=> trans-Dodec-2-enoyl-[acp] + NADPH + H+ (R04725, EC 2.3.1.85, 1.3.1.-). Catalysed by fatty acid synthase, animal type: fasn; mitochondrial enoyl-[acyl-carrier protein] reductase / trans-2-enoyl-CoA reductase: mecr.
(21) Dodecanoyl-[acyl-carrier protein] + Malonyl-[acyl-carrier protein] => 3-Oxotetradecanoyl-[acp]. Dodecanoyl-[acyl-carrier protein] + Malonyl-[acyl-carrier protein] <=> 3-Oxotetradecanoyl-[acp] + CO2 + Acyl-carrier protein (R04726, EC 2.3.1.179, 2.3.1.85). Catalysed by fatty acid synthase, animal type: fasn; 3-oxoacyl-[acyl-carrier-protein] synthase II: oxsm.
(22) 3-Oxotetradecanoyl-[acp] <=> (3R)-3-Hydroxytetradecanoyl-[acyl-carrier protein]. (3R)-3-Hydroxytetradecanoyl-[acyl-carrier protein] + NADP+ <=> 3-Oxotetradecanoyl-[acp] + NADPH + H+ (R04566, EC 2.3.1.85). Catalysed by fatty acid synthase, animal type: fasn.
(23) (3R)-3-Hydroxytetradecanoyl-[acyl-carrier protein] <=> trans-Tetradec-2-enoyl-[acp]. (3R)-3-Hydroxytetradecanoyl-[acyl-carrier protein] <=> trans-Tetradec-2-enoyl-[acp] + H2O (R04568, EC 2.3.1.85, 4.2.1.-). Catalysed by fatty acid synthase, animal type: fasn; 3-hydroxyacyl-thioester dehydratase, animal type: 133484144.
(24) trans-Tetradec-2-enoyl-[acp] <=> Tetradecanoyl-[acp]. Tetradecanoyl-[acp] + NADP+ <=> trans-Tetradec-2-enoyl-[acp] + NADPH + H+ (R04967, EC 2.3.1.85, 1.3.1.-). Catalysed by fatty acid synthase, animal type: fasn; mitochondrial enoyl-[acyl-carrier protein] reductase / trans-2-enoyl-CoA reductase: mecr.
(25) Tetradecanoyl-[acp] + Malonyl-[acyl-carrier protein] => 3-Oxohexadecanoyl-[acp]. Tetradecanoyl-[acp] + Malonyl-[acyl-carrier protein] <=> 3-Oxohexadecanoyl-[acp] + CO2 + Acyl-carrier protein (R04968, EC 2.3.1.179, 2.3.1.85). Catalysed by fatty acid synthase, animal type: fasn; 3-oxoacyl-[acyl-carrier-protein] synthase II: oxsm.
(26) 3-Oxohexadecanoyl-[acp] <=> (3R)-3-Hydroxypalmitoyl-[acyl-carrier protein]. (3R)-3-Hydroxypalmitoyl-[acyl-carrier protein] + NADP+ <=> 3-Oxohexadecanoyl-[acp] + NADPH + H+ (R04543, EC 2.3.1.85). Catalysed by fatty acid synthase, animal type: fasn.
(27) (3R)-3-Hydroxypalmitoyl-[acyl-carrier protein] <=> trans-Hexadec-2-enoyl-[acp]. (3R)-3-Hydroxypalmitoyl-[acyl-carrier protein] <=> trans-Hexadec-2-enoyl-[acp] + H2O (R04544, EC 2.3.1.85, 4.2.1.-). Catalysed by fatty acid synthase, animal type: fasn; 3-hydroxyacyl-thioester dehydratase, animal type: 133484144.
(28) trans-Hexadec-2-enoyl-[acp] <=> Hexadecanoyl-[acp]. Hexadecanoyl-[acp] + NADP+ <=> trans-Hexadec-2-enoyl-[acp] + NADPH + H+ (R04970, EC 2.3.1.85, 1.3.1.-). Catalysed by fatty acid synthase, animal type: fasn; mitochondrial enoyl-[acyl-carrier protein] reductase / trans-2-enoyl-CoA reductase: mecr.

Fatty acid biosynthesis, initiation (module M00082, complete in this genome)
(1) Acetyl-CoA <=> Malonyl-CoA. ATP + Acetyl-CoA + HCO3- <=> ADP + Orthophosphate + Malonyl-CoA (R00742, EC 6.4.1.2). Catalysed by acetyl-CoA carboxylase / biotin carboxylase 2: acacb (133475403); acetyl-CoA carboxylase / biotin carboxylase 1: acaca (133466976).
(2) Malonyl-CoA => Malonyl-[acyl-carrier protein]. Malonyl-CoA + Acyl-carrier protein <=> CoA + Malonyl-[acyl-carrier protein] (R01626, EC 2.3.1.39, 2.3.1.85). Catalysed by [acyl-carrier-protein] S-malonyltransferase: mcat (133471762); fatty acid synthase, animal type: fasn.
(3) From the substrate of step 1: Acetyl-CoA => Acetyl-[acyl-carrier protein]. Acetyl-CoA + Acyl-carrier protein <=> CoA + Acetyl-[acyl-carrier protein] (R01624, EC 2.3.1.85). Catalysed by fatty acid synthase, animal type: fasn.
(4) Acetyl-[acyl-carrier protein] + Malonyl-[acyl-carrier protein] => Acetoacetyl-[acp]. Reaction R04355 (fasn, oxsm), as in step 1 of module M00083.

Further reactions
- Hexadecanoic acid => Palmitoyl-CoA. ATP + Hexadecanoic acid + CoA <=> AMP + Palmitoyl-CoA + Diphosphate (R01280, EC 6.2.1.3). Catalysed by long-chain-fatty-acid---CoA ligase: acsl3a (133482745), acsl3b (133488811), acsl1a (133477219), 133484748, acsl4a (133485253), acsl6 (133466769), acsl2 (133475033), acsl5 (133468921); long-chain-fatty-acid---CoA ligase: 133474894, acsbg2 (133481019).
- Acyl-[acyl-carrier protein] + Malonyl-[acyl-carrier protein] => 3-Oxoacyl-[acyl-carrier protein]. Acyl-[acyl-carrier protein] + Malonyl-[acyl-carrier protein] <=> 3-Oxoacyl-[acyl-carrier protein] + CO2 + Acyl-carrier protein (R02768, EC 2.3.1.179). Catalysed by 3-oxoacyl-[acyl-carrier-protein] synthase II: oxsm.
- (3R)-3-Hydroxyacyl-[acyl-carrier protein] <=> trans-2,3-Dehydroacyl-[acyl-carrier protein]. (3R)-3-Hydroxyacyl-[acyl-carrier protein] <=> trans-2,3-Dehydroacyl-[acyl-carrier protein] + H2O (R10208, EC 4.2.1.-). Catalysed by 3-hydroxyacyl-thioester dehydratase, animal type: 133484144.
- trans-2,3-Dehydroacyl-[acyl-carrier protein] <=> Acyl-[acyl-carrier protein]. Acyl-[acyl-carrier protein] + NADP+ <=> trans-2,3-Dehydroacyl-[acyl-carrier protein] + NADPH + H+ (R01404, EC 1.3.1.-). Catalysed by fatty acid synthase, animal type: fasn; mitochondrial enoyl-[acyl-carrier protein] reductase / trans-2-enoyl-CoA reductase: mecr.
- Hexadecanoyl-[acp] + Malonyl-[acyl-carrier protein] => 3-Oxostearoyl-[acp]. Hexadecanoyl-[acp] + Malonyl-[acyl-carrier protein] <=> 3-Oxostearoyl-[acp] + Acyl-carrier protein + CO2 (R07762, EC 2.3.1.179). Catalysed by 3-oxoacyl-[acyl-carrier-protein] synthase II: oxsm.
- Octanoyl-[acp] => Octanoic acid. Octanoyl-[acp] + H2O <=> Acyl-carrier protein + Octanoic acid (R08157, EC 3.1.2.21). Catalysed by medium-chain acyl-[acyl-carrier-protein] hydrolase: olah (133470835).
- Decanoyl-[acp] => Decanoic acid. Decanoyl-[acp] + H2O <=> Acyl-carrier protein + Decanoic acid (R08158, EC 3.1.2.21). Catalysed by medium-chain acyl-[acyl-carrier-protein] hydrolase: olah.
- Dodecanoyl-[acyl-carrier protein] => Dodecanoic acid. Dodecanoyl-[acyl-carrier protein] + H2O <=> Acyl-carrier protein + Dodecanoic acid (R04014, EC 3.1.2.21). Catalysed by medium-chain acyl-[acyl-carrier-protein] hydrolase: olah.
- Tetradecanoyl-[acp] => Tetradecanoic acid. Tetradecanoyl-[acp] + H2O <=> Acyl-carrier protein + Tetradecanoic acid (R08159, EC 3.1.2.14). Catalysed by fatty acid synthase, animal type: fasn.
- Hexadecanoyl-[acp] => Hexadecanoic acid. Hexadecanoyl-[acp] + H2O <=> Acyl-carrier protein + Hexadecanoic acid (R01706, EC 2.3.1.85). Catalysed by fatty acid synthase, animal type: fasn.
- Malonyl-CoA + Acetyl-CoA => Long-chain fatty acid. Acetyl-CoA + n Malonyl-CoA + 2n NADPH + 2n H+ <=> Long-chain fatty acid + n CO2 + 2n NADP+ + (n+1) CoA + n H2O (R05188, EC 2.3.1.85). Catalysed by fatty acid synthase, animal type: fasn.
- Long-chain fatty acid => Long-chain acyl-CoA. ATP + Long-chain fatty acid + CoA <=> AMP + Diphosphate + Long-chain acyl-CoA (R00390, EC 6.2.1.3). Catalysed by long-chain-fatty-acid---CoA ligase: acsl3a, acsl3b, acsl1a, 133484748, acsl4a, acsl6, acsl2, acsl5; long-chain-fatty-acid---CoA ligase: 133474894, acsbg2.
- Malonate => Malonyl-CoA. ATP + Malonate + CoA <=> AMP + Diphosphate + Malonyl-CoA (R12300, EC 6.2.1.76, 6.2.1.-). Catalysed by malonyl-CoA/methylmalonyl-CoA synthetase: acsf3 (133472753).
- Long-chain acyl-[acyl-carrier protein] => Long-chain fatty acid. Long-chain acyl-[acyl-carrier protein] + H2O <=> Acyl-carrier protein + Long-chain fatty acid (R12329, EC 3.1.2.21). Catalysed by medium-chain acyl-[acyl-carrier-protein] hydrolase: olah.

Other genes on the map
- hsd17b8 (133471304): estradiol 17-beta-dehydrogenase 8 isoform X1 [K13370; EC 1.1.1.62, 1.1.1.239]

Compounds on the reference map, across all species
Acetyl-CoA; Malonyl-CoA; Palmitoyl-CoA; Acyl-[acyl-carrier protein]; Acyl-carrier protein; Hexadecanoic acid; Malonate; Long-chain fatty acid; 3-Oxoacyl-[acyl-carrier protein]; trans-2,3-Dehydroacyl-[acyl-carrier protein]; (9Z)-Octadecenoic acid; Oleoyl-[acyl-carrier protein]; Malonyl-[acyl-carrier protein]; (3R)-3-Hydroxyacyl-[acyl-carrier protein]; Octadecanoic acid; Decanoic acid; Dodecanoic acid; Long-chain acyl-CoA; Acetyl-[acyl-carrier protein]; Octadecanoyl-[acyl-carrier protein]; cis-Dec-3-enoyl-[acp]; But-2-enoyl-[acyl-carrier protein]; (3R)-3-Hydroxybutanoyl-[acyl-carrier protein]; (3R)-3-Hydroxydecanoyl-[acyl-carrier protein]; (3R)-3-Hydroxyoctanoyl-[acyl-carrier protein]; (3R)-3-Hydroxypalmitoyl-[acyl-carrier protein]; (3R)-3-Hydroxytetradecanoyl-[acyl-carrier protein]; Dodecanoyl-[acyl-carrier protein]; Acetoacetyl-[acp]; Butyryl-[acp]; 3-Oxohexanoyl-[acp]; (3R)-3-Hydroxyhexanoyl-[acyl-carrier protein]; trans-Hex-2-enoyl-[acp]; Hexanoyl-[acp]; 3-Oxooctanoyl-[acp]; trans-Oct-2-enoyl-[acp]; Octanoyl-[acp]; 3-Oxodecanoyl-[acp]; trans-Dec-2-enoyl-[acp]; Decanoyl-[acp]; 3-Oxododecanoyl-[acp]; (3R)-3-Hydroxydodecanoyl-[acyl-carrier protein]; trans-Dodec-2-enoyl-[acp]; 3-Oxotetradecanoyl-[acp]; trans-Tetradec-2-enoyl-[acp]; Tetradecanoyl-[acp]; 3-Oxohexadecanoyl-[acp]; trans-Hexadec-2-enoyl-[acp]; Hexadecanoyl-[acp]; Octanoic acid; Tetradecanoic acid; (9Z)-Hexadecenoic acid; 3-Oxostearoyl-[acp]; (3R)-3-Hydroxyoctadecanoyl-[acyl-carrier protein]; (2E)-Octadecenoyl-[acp]; Hexadecenoyl-[acyl-carrier protein]; Long-chain acyl-[acyl-carrier protein]; n-7 Unsaturated acyl-[acyl-carrier protein]

Modules complete in this genome
- beta-Oxidation, acyl-CoA synthesis (M00086)
- Fatty acid biosynthesis, initiation (M00082)
- Fatty acid biosynthesis, elongation (M00083)

Related pathways
- Citrate cycle (TCA cycle); Fatty acid elongation; Fatty acid degradation; beta-Alanine metabolism; Glycerolipid metabolism; Glycerophospholipid metabolism; Pyruvate metabolism; Lipoic acid metabolism
